Multi-process regulation > phosphatidylinositol and inositol phosphate system > degradation > 5-phosphatase activities > type-II inositol-polyphosphate 5-phosphatase
Dioscorea dumetorum, MapMan bin assignment (PLAZA 5.0)

Identifier: 27.5.2.4.2
Parent bin: Multi-process regulation > phosphatidylinositol and inositol phosphate system > degradation > 5-phosphatase activities

Genes assigned to this bin (3):
- DDU556G0960
- DDU858G0009
- DDU879G0126
